AOC3: predicted functional interactions
Reactome functional interaction network. Organism: Homo sapiens.

- AOC3 has a predicted functional interaction (classifier score) with AOC2 (0.94).